Cobalamine/B12 biosynthesis in Halobellus ramosii DSM 26177

Genome GCF_024498335.1 (Euryarchaeota); 12 of 24 orthologous groups present.

- CysG, Uroporphyrinogen-III C-methyltransferase (COG0007; EC 2.1.1.107): NO362_RS03685 (WP_256546668.1, 256 aa)
  uroporphyrinogen III + 2 S-adenosyl-L-methionine = precorrin-2 + 2 S-adenosyl-L-homocysteine + H(+)
- CobL, Precorrin-6B methylase 2 (COG2242; EC 2.1.1.132): NO362_RS13315 (WP_256545644.1, 247 aa)
  precorrin-6B + 2 S-adenosyl-L-methionine = precorrin-8X + 2 S-adenosyl-L-homocysteine + CO2 + 3 H(+)
- CobB, Cobyrinic acid a,c-diamide synthase (COG1797; EC 6.3.5.9;EC6.3.5.11): NO362_RS05895 (WP_256546605.1, 434 aa)
  hydrogenobyrinate + 2 L-glutamine + 2 ATP + 2 H2O = hydrogenobyrinate a,c-diamide + 2 L-glutamate + 2 ADP + 2 phosphate + 2 H(+); cob(II)yrinate + 2 L-glutamine + 2 ATP + 2 H2O = cob(II)yrinate a,c diamide + 2 L-glutamate + 2 ADP + 2 phosphate + 2 H(+)
- BtuR, ATP:corrinoid adenosyltransferase (COG2109; EC 2.5.1.17): NO362_RS05760 (WP_256546450.1, 234 aa)
  (1) 2 cob(II)alamin + reduced [electron-transfer flavoprotein] + 2 ATP = 2 adenosylcob(III)alamin + 2 triphosphate + oxidized [electron-transfer flavoprotein] + 3 H(+). (2) 2 cob(II)yrinate a,c diamide + reduced [electron-transfer flavoprotein] + 2 ATP = 2 adenosylcob(III)yrinate a,c-diamide + 2 triphosphate + oxidized [electron-transfer flavoprotein] + 3 H(+)
- PduO, Cob(II)alamin adenosyltransferase (COG2096; EC 2.5.1.17): NO362_RS01010 (WP_256289197.1, 177 aa)
  (1) 2 cob(II)alamin + reduced [electron-transfer flavoprotein] + 2 ATP = 2 adenosylcob(III)alamin + 2 triphosphate + oxidized [electron-transfer flavoprotein] + 3 H(+). (2) 2 cob(II)yrinate a,c diamide + reduced [electron-transfer flavoprotein] + 2 ATP = 2 adenosylcob(III)yrinate a,c-diamide + 2 triphosphate + oxidized [electron-transfer flavoprotein] + 3 H(+)
- CobQ, Cobyric acid synthase (COG1492; EC 6.3.5.10): NO362_RS05765 (WP_256546451.1, 561 aa)
  adenosylcob(III)yrinate a,c-diamide + 4 L-glutamine + 4 ATP + 4 H2O = adenosylcob(III)yrate + 4 L-glutamate + 4 ADP + 4 phosphate + 4 H(+)
- CbiB, Cobalamin biosynthesis protein CobD/CbiB (COG1270; EC 6.3.1.10): NO362_RS05925 (WP_256546474.1, 318 aa)
  (1) (R)-1-aminopropan-2-yl phosphate + adenosylcob(III)yrate + ATP = adenosylcob(III)inamide phosphate + ADP + phosphate + H(+). (2) (R)-1-aminopropan-2-ol + adenosylcob(III)yrate + ATP = adenosylcob(III)inamide + ADP + phosphate + H(+)
- CobY, GTP:adenosylcobinamide-phosphate guanylyltransferase (COG2266; EC 2.7.7.62): NO362_RS05915 (WP_256546472.1, 208 aa)
  adenosylcob(III)inamide phosphate + GTP + H(+) = adenosylcob(III)inamide-GDP + diphosphate
- CobS, Cobalamin synthase CobS (adenosylcobinamide-GDP ribazoletransferase) (COG0368; EC 2.7.8.26): NO362_RS05920 (WP_256546473.1, 254 aa)
  (1) alpha-ribazole + adenosylcob(III)inamide-GDP = adenosylcob(III)alamin + GMP + H(+). (2) alpha-ribazole 5'-phosphate + adenosylcob(III)inamide-GDP = adenosylcob(III)alamin 5'-phosphate + GMP + H(+)
- SirB, Sirohydrochlorin ferrochelatase (COG2138; EC 4.99.1.3): NO362_RS08445 (WP_256544881.1, 291 aa)
  (1) Co-sirohydrochlorin + 2 H(+) = sirohydrochlorin + Co(2+). (2) Co-precorrin-2 + 3 H(+) = precorrin-2 + Co(2+)
- CobT, NaMN:DMB phosphoribosyltransferase (COG2038; EC 2.4.2.21): NO362_RS05910 (WP_256546471.1, 340 aa)
  5,6-dimethylbenzimidazole + nicotinate beta-D-ribonucleotide = alpha-ribazole 5'-phosphate + nicotinate + H(+)
- CbiZ, Adenosylcobinamide hydrolase (COG1865; EC 3.5.1.90): NO362_RS05900 (WP_256546606.1, 255 aa)
  adenosylcob(III)inamide + H2O = (R)-1-aminopropan-2-ol + adenosylcob(III)yrate
Not found in this genome: CobF (COG2243), CobJ (COG1010), CobM (COG2875), CobK (COG2099), CobL (COG2241), CobH (COG2082), CobN (COG1429), CobT2 (COG4547), CobU (COG2087), CbiK (COG4822), CbiG (COG2073), CbiD (COG1903)
